Cell division > meiotic recombination > meiotic crossover > class I interference-sensitive crossover pathway > PP4 phosphatase complex > regulatory component PP4R2
Cucumis sativus, MapMan bin assignment (MapMan store resource 536)

Identifier: 13.3.5.1.11.2
Parent bin: Cell division > meiotic recombination > meiotic crossover > class I interference-sensitive crossover pathway > PP4 phosphatase complex

Genes assigned to this bin (1):
- csav3_4g008720
